Pathway: Citrate cycle (TCA cycle) - Leeuwenhoekiella palythoae
KEGG pathway lpal00020
Organism: Leeuwenhoekiella palythoae (Prokaryotes > Bacteria > Bacteroidota > Leeuwenhoekiella)
Projected from a reference pathway through KEGG orthologs, so not all of it need apply to this organism.
Only part of this genome's gene assignments is listed here.
Class: Metabolism > Carbohydrate metabolism

## Citrate cycle, second carbon oxidation, 2-oxoglutarate => oxaloacetate (module M00011, complete in this genome)
Step 1: 2-Oxoglutarate + Enzyme N6-(lipoyl)lysine => [Dihydrolipoyllysine-residue succinyltransferase] S-succinyldihydrolipoyllysine. 2-Oxoglutarate + Thiamin diphosphate <=> 3-Carboxy-1-hydroxypropyl-ThPP + CO2 (R00621, EC 1.2.4.2). Catalysed by 2-oxoglutarate dehydrogenase E1 component: LDL79_05610. Then: 3-Carboxy-1-hydroxypropyl-ThPP + Enzyme N6-(lipoyl)lysine <=> [Dihydrolipoyllysine-residue succinyltransferase] S-succinyldihydrolipoyllysine + Thiamin diphosphate (R03316, EC 1.2.4.2). Catalysed by 2-oxoglutarate dehydrogenase E1 component: LDL79_05610. Alternatively: 2-Oxoglutarate + Enzyme N6-(lipoyl)lysine <=> [Dihydrolipoyllysine-residue succinyltransferase] S-succinyldihydrolipoyllysine + CO2 (R01700, EC 1.2.4.2). Catalysed by 2-oxoglutarate dehydrogenase E1 component: LDL79_05610.
Step 2: [Dihydrolipoyllysine-residue succinyltransferase] S-succinyldihydrolipoyllysine <=> Succinyl-CoA + Enzyme N6-(dihydrolipoyl)lysine. Succinyl-CoA + Enzyme N6-(dihydrolipoyl)lysine <=> CoA + [Dihydrolipoyllysine-residue succinyltransferase] S-succinyldihydrolipoyllysine (R02570, EC 2.3.1.61). Catalysed by 2-oxoglutarate dehydrogenase E2 component (dihydrolipoamide succinyltransferase): odhB (LDL79_05605), LDL79_13765.
Step 3: Enzyme N6-(dihydrolipoyl)lysine <=> Enzyme N6-(lipoyl)lysine. Enzyme N6-(dihydrolipoyl)lysine + NAD+ <=> Enzyme N6-(lipoyl)lysine + NADH + H+ (R07618, EC 1.8.1.4). Catalysed by dihydrolipoyl dehydrogenase: lpdA (LDL79_00795), lpdA (LDL79_00960), lpdA (LDL79_09825), lpdA (LDL79_11000).
Step 4: Succinyl-CoA <=> Succinate. ATP + Succinate + CoA <=> ADP + Orthophosphate + Succinyl-CoA (R00405, EC 6.2.1.5). Catalysed by succinyl-CoA synthetase alpha subunit: sucD (LDL79_16265); succinyl-CoA synthetase beta subunit: sucC (LDL79_00835).
Step 5: Succinate <=> Fumarate. Quinone + Succinate <=> Hydroquinone + Fumarate (R02164, EC 1.3.5.1). Catalysed by succinate dehydrogenase flavoprotein subunit: LDL79_08005; succinate dehydrogenase iron-sulfur subunit: LDL79_08010.
Step 6: Fumarate <=> (S)-Malate. (S)-Malate <=> Fumarate + H2O (R01082, EC 4.2.1.2). Catalysed by fumarate hydratase, class II: fumC (LDL79_15890).
Step 7: (S)-Malate <=> Oxaloacetate. (S)-Malate + NAD+ <=> Oxaloacetate + NADH + H+ (R00342, EC 1.1.1.37). Catalysed by malate dehydrogenase: LDL79_11660.

## Citrate cycle, first carbon oxidation, oxaloacetate => 2-oxoglutarate (module M00010, complete in this genome)
Step 1: Oxaloacetate + Acetyl-CoA <=> Citrate. Citrate + CoA <=> Acetyl-CoA + H2O + Oxaloacetate (R00351, EC 2.3.3.1). Catalysed by citrate synthase: LDL79_11505.
Step 2: Citrate <=> Isocitrate. Citrate <=> cis-Aconitate + H2O (R01325, EC 4.2.1.3). Catalysed by aconitate hydratase A / 2-methylisocitrate dehydratase: LDL79_14880. Then: Isocitrate <=> cis-Aconitate + H2O (R01900, EC 4.2.1.3). Catalysed by aconitate hydratase A / 2-methylisocitrate dehydratase: LDL79_14880. Alternatively: Citrate <=> Isocitrate (R01324, EC 4.2.1.3). Catalysed by aconitate hydratase A / 2-methylisocitrate dehydratase: LDL79_14880.
Step 3: Isocitrate => 2-Oxoglutarate. Isocitrate + NADP+ <=> Oxalosuccinate + NADPH + H+ (R01899, EC 1.1.1.42). Catalysed by isocitrate dehydrogenase: LDL79_00065. Then: Oxalosuccinate <=> 2-Oxoglutarate + CO2 (R00268, EC 1.1.1.42). Catalysed by isocitrate dehydrogenase: LDL79_00065. Alternatively: Isocitrate + NADP+ <=> 2-Oxoglutarate + CO2 + NADPH + H+ (R00267, EC 1.1.1.42). Catalysed by isocitrate dehydrogenase: LDL79_00065.

## Pyruvate oxidation, pyruvate => acetyl-CoA (module M00307, complete in this genome)
Step 1: Pyruvate + Thiamin diphosphate => 2-(alpha-Hydroxyethyl)thiamine diphosphate. Pyruvate + Thiamin diphosphate <=> 2-(alpha-Hydroxyethyl)thiamine diphosphate + CO2 (R00014, EC 1.2.4.1). Catalysed by pyruvate dehydrogenase E1 component subunit alpha: pdhA (LDL79_11115); pyruvate dehydrogenase E1 component subunit beta: LDL79_09275.
Step 2: 2-(alpha-Hydroxyethyl)thiamine diphosphate + Enzyme N6-(lipoyl)lysine <=> [Dihydrolipoyllysine-residue acetyltransferase] S-acetyldihydrolipoyllysine + Thiamin diphosphate (R03270, EC 1.2.4.1). Catalysed by pyruvate dehydrogenase E1 component subunit alpha: pdhA; pyruvate dehydrogenase E1 component subunit beta: LDL79_09275.
Step 3: [Dihydrolipoyllysine-residue acetyltransferase] S-acetyldihydrolipoyllysine <=> Acetyl-CoA + Enzyme N6-(dihydrolipoyl)lysine. Acetyl-CoA + Enzyme N6-(dihydrolipoyl)lysine <=> CoA + [Dihydrolipoyllysine-residue acetyltransferase] S-acetyldihydrolipoyllysine (R02569, EC 2.3.1.12). Catalysed by pyruvate dehydrogenase E2 component (dihydrolipoyllysine-residue acetyltransferase): LDL79_11120.
Alternative to steps 1-3: Pyruvate => Acetyl-CoA. Pyruvate + CoA + NAD+ <=> Acetyl-CoA + CO2 + NADH + H+ (R00209, EC 1.2.1.104). Catalysed by pyruvate dehydrogenase E1 component subunit alpha: pdhA; pyruvate dehydrogenase E1 component subunit beta: LDL79_09275; dihydrolipoyl dehydrogenase: lpdA; pyruvate dehydrogenase E2 component (dihydrolipoyllysine-residue acetyltransferase): LDL79_11120.
Step 4: Enzyme N6-(dihydrolipoyl)lysine <=> Enzyme N6-(lipoyl)lysine. Reaction R07618 (lpdA), as in step 3 of module M00011.

## Further reactions
Oxaloacetate => Phosphoenolpyruvate. ATP + Oxaloacetate <=> ADP + Phosphoenolpyruvate + CO2 (R00341, EC 4.1.1.49). Catalysed by phosphoenolpyruvate carboxykinase (ATP): pckA (LDL79_08420).

## Modules complete in this genome
Citrate cycle, first carbon oxidation, oxaloacetate => 2-oxoglutarate (M00010)
Citrate cycle, second carbon oxidation, 2-oxoglutarate => oxaloacetate (M00011)
Gluconeogenesis, oxaloacetate => fructose-6P (M00003)
Pyruvate oxidation, pyruvate => acetyl-CoA (M00307)
